Organism: Ruminiclostridium herbifermentans. Proteins placed by automatic annotation (unreviewed entries).

Member: phosphoenolpyruvate carboxykinase (GTP) (EC 4.1.1.32). Genes: pckG (EHE19_002065, A0A4U7JF03)
  oxaloacetate + GTP = phosphoenolpyruvate + GDP + CO2 [RHEA:10388]
Member: glucose-6-phosphate isomerase (EC 5.3.1.9). Genes: pgi (EHE19_007425, A0A4U7JLW3)
  alpha-D-glucose 6-phosphate = beta-D-fructose 6-phosphate [RHEA:11816]
Member: triose-phosphate isomerase (EC 5.3.1.1). Genes: tpiA (EHE19_005315, A0A4U7JB07)
  D-glyceraldehyde 3-phosphate = dihydroxyacetone phosphate [RHEA:18585]

Pathway: gluconeogenesis (carbohydrate biosynthesis) in Ruminiclostridium herbifermentans.
